# Cc02_g05270 targets

Organism: Coffea canephora
Source: PlantRegMap
Method: promoter scan with the factor's binding motif, no further support

Genes with the motif in their promoter (303):
Cc06_g21850, Cc00_g01370, Cc09_g09850, Cc06_g06680, Cc03_g04260, Cc02_g15280, Cc07_g16640, Cc09_g05720, Cc00_g22400, Cc08_g11610, Cc00_g00570, Cc09_g02110, Cc01_g12600, Cc00_g27800, Cc05_g13820, Cc11_g13090, Cc06_g19690, Cc08_g14320, Cc00_g30550, Cc11_g03130, Cc02_g35680, Cc01_g12410, Cc08_g10770, Cc11_g12800, Cc07_g00800,
Cc05_g04080, Cc00_g12580, Cc04_g12480, Cc03_g06670, Cc07_g10320, Cc05_g13350, Cc02_g19120, Cc09_g01720, Cc00_g08350, Cc03_g15690, Cc00_g10220, Cc02_g19260, Cc01_g03470, Cc03_g06190, Cc03_g10680, Cc09_g02520, Cc02_g23190, Cc05_g11280, Cc02_g22240, Cc08_g07380, Cc03_g08630, Cc10_g15910, Cc11_g08010, Cc06_g04600, Cc06_g07420,
Cc07_g07140, Cc05_g04520, Cc08_g00810, Cc04_g11360, Cc03_g12610, Cc02_g10190, Cc01_g11650, Cc09_g09520, Cc04_g07600, Cc00_g09320, Cc06_g21790, Cc07_g03000, Cc03_g07240, Cc00_g21720, Cc00_g11030, Cc07_g16510, Cc02_g10300, Cc04_g04180, Cc07_g16220, Cc02_g17280, Cc00_g21370, Cc05_g16340, Cc02_g12180, Cc02_g25360, Cc11_g03080,
Cc00_g11620, Cc00_g07420, Cc07_g04900, Cc01_g00830, Cc02_g24340, Cc02_g02280, Cc00_g27940, Cc00_g10230, Cc08_g15550, Cc07_g09930, Cc06_g00140, Cc01_g03790, Cc10_g06980, Cc08_g11430, Cc00_g14430, Cc07_g18190, Cc01_g03750, Cc02_g10160, Cc07_g18150, Cc03_g10040, Cc08_g01210, Cc00_g00180, Cc11_g00480, Cc02_g07980, Cc02_g05360,
Cc11_g04530, Cc04_g02380, Cc06_g08750, Cc06_g10370, Cc07_g07660, Cc04_g09050, Cc05_g09890, Cc09_g00270, Cc11_g07130, Cc01_g00290, Cc02_g25190, Cc00_g02750, Cc08_g06990, Cc05_g02730, Cc01_g09610, Cc03_g15500, Cc06_g11580, Cc00_g20320, Cc04_g06430, Cc06_g17030, Cc08_g13820, Cc04_g06060, Cc05_g04880, Cc01_g06790, Cc03_g01990,
Cc09_g05640, Cc09_g05870, Cc07_g06530, Cc10_g06600, Cc04_g11370, Cc00_g22040, Cc08_g03490, Cc11_g00160, Cc07_g07720, Cc05_g02570, Cc11_g08550, Cc01_g03760, Cc01_g17130, Cc11_g06400, Cc02_g17140, Cc07_g08980, Cc11_g06870, Cc05_g14260, Cc02_g18420, Cc07_g10050, Cc09_g05680, Cc08_g16430, Cc02_g07930, Cc10_g13920, Cc02_g31960,
Cc10_g07920, Cc04_g13650, Cc09_g01300, Cc02_g15310, Cc03_g09200, Cc11_g02270, Cc01_g16510, Cc04_g16840, Cc04_g06410, Cc06_g19650, Cc07_g08020, Cc02_g12070, Cc08_g01230, Cc02_g28340, Cc08_g02150, Cc04_g03600, Cc10_g08770, Cc00_g24910, Cc02_g05430, Cc06_g21210, Cc00_g19400, Cc04_g11420, Cc05_g05270, Cc06_g05730, Cc08_g08880,
Cc05_g03790, Cc05_g03300, Cc08_g01420, Cc10_g06760, Cc04_g17010, Cc06_g19390, Cc07_g17500, Cc10_g07000, Cc02_g14730, Cc00_g09160, Cc06_g17230, Cc09_g01430, Cc00_g17540, Cc02_g00250, Cc11_g03580, Cc01_g07270, Cc04_g15990, Cc00_g03300, Cc07_g00850, Cc03_g00240, Cc07_g21410, Cc04_g02040, Cc10_g04810, Cc05_g12000, Cc03_g15480,
Cc04_g13230, Cc11_g05410, Cc06_g02520, Cc05_g12920, Cc11_g06080, Cc07_g17570, Cc11_g05240, Cc11_g12880, Cc02_g24760, Cc09_g08350, Cc11_g01310, Cc00_g09300, Cc07_g01970, Cc11_g06800, Cc01_g08540, Cc04_g05670, Cc09_g05660, Cc03_g02970, Cc07_g19410, Cc01_g00440, Cc07_g04970, Cc01_g12800, Cc04_g07280, Cc02_g27980, Cc02_g20230,
Cc07_g16140, Cc04_g14560, Cc11_g08220, Cc03_g10750, Cc02_g28600, Cc02_g07800, Cc04_g02690, Cc00_g17940, Cc10_g00560, Cc08_g06830, Cc02_g14700, Cc06_g14460, Cc02_g01530, Cc05_g00380, Cc00_g09370, Cc10_g13320, Cc07_g01390, Cc04_g16880, Cc02_g12630, Cc02_g24670, Cc00_g32850, Cc02_g38550, Cc02_g06000, Cc02_g14750, Cc00_g21480,
Cc02_g08550, Cc07_g14590, Cc10_g01440, Cc07_g19100, Cc01_g00420, Cc11_g04290, Cc10_g06790, Cc10_g05020, Cc00_g29700, Cc06_g15410, Cc11_g02310, Cc06_g10530, Cc09_g05740, Cc07_g18520, Cc02_g07160, Cc00_g35780, Cc08_g03010, Cc04_g00020, Cc07_g18160, Cc02_g01000, Cc06_g22010, Cc06_g06760, Cc00_g05760, Cc00_g30700, Cc00_g35040,
Cc03_g13780, Cc02_g15270, Cc01_g04280, Cc02_g14740, Cc02_g12030, Cc08_g08810, Cc08_g01200, Cc10_g01020, Cc00_g09290, Cc10_g13850, Cc06_g20740, Cc09_g05300, Cc00_g35200, Cc08_g04810, Cc00_g24040, Cc11_g06650, Cc11_g03450, Cc01_g16600, Cc01_g12030, Cc01_g12230, Cc05_g07320, Cc03_g08320, Cc07_g03530, Cc07_g17640, Cc00_g13710,
Cc06_g02670, Cc02_g16590, Cc01_g16580
